Protein biosynthesis > organelle machinery > plastidial ribosome > large ribosomal subunit proteome > component psRPL21
Petunia axillaris, MapMan bin assignment (PLAZA 5.0)

Identifier: 17.7.2.1.19
Parent bin: Protein biosynthesis > organelle machinery > plastidial ribosome > large ribosomal subunit proteome

Genes assigned to this bin (1):
- Peaxi162Scf00268g01132
